EMBL GEMs Chloracidobacterium thermophilum B: genome-scale metabolic model of Chloracidobacterium thermophilum B
Built automatically with CarveMe from the RefSeq genome (Machado et al. 2018, PMID 30192979).

The model has 1367 reactions, 1053 metabolites and 570 genes. Metabolites by compartment: cytosol 774, periplasm 157, extracellular space 122.
The model file names no subsystems; reactions are grouped by the subsystem or pathway that their identifiers have in BiGG, VMH, KEGG or MetaCyc, so a group may be only a fragment of its pathway.

Subsystems (reactions, genes):
- Glycerophospholipid metabolism: 126, 20
- Exchange and demand reactions: 126, 0
- Cell Envelope Biosynthesis: 111, 46
- Cofactor and Prosthetic Group Biosynthesis: 108, 87
- Nucleotide Salvage Pathway: 82, 48
- Transport, Inner Membrane: 59, 9
- Alternate Carbon Metabolism: 57, 46
- Transport, Outer Membrane Porin: 53, 2
- Lipopolysaccharide Biosynthesis / Recycling: 50, 23
- Transport: 42, 18
- Membrane Lipid Metabolism: 41, 21
- Murein Recycling: 32, 18
- Arginine and proline metabolism: 24, 18
- Transport, extracellular: 23, 8
- Purine and Pyrimidine Biosynthesis: 22, 21
- Inorganic Ion Transport and Metabolism: 21, 7
- Glycolysis / Gluconeogenesis: 21, 22
- Tyrosine, Tryptophan, and Phenylalanine Metabolism: 20, 21
- Methionine Metabolism: 19, 12
- Reactions with no subsystem: 16, 12
- Histidine metabolism: 14, 15
- Valine, leucine, and isoleucine metabolism: 13, 7
- Pentose phosphate pathway: 13, 10
- Vitamins and Cofactor Biosynthesis: 12, 11
- Amino acids and related molecules: 12, 8
- Cysteine Metabolism: 11, 13
- Murein Biosynthesis: 11, 5
- Oxidative Phosphorylation: 10, 11
- Transport, Outer Membrane: 9, 2
- Citric Acid Cycle: 9, 13
- Threonine and Lysine Metabolism: 9, 9
- Pyruvate metabolism: 8, 7
- Nitrogen metabolism: 8, 5
- Folate Metabolism: 8, 7
- Tyrosine metabolism: 7, 3
- Carbohydrates and related molecules: 7, 5
- Lipids: 6, 4
- Alanine and Aspartate Metabolism: 6, 9
- Lysine metabolism: 6, 4
- Glycine and Serine Metabolism: 6, 5
- 4 hydroxyphenylacetate catabolism: 5, 1
- Anaplerotic Reactions: 5, 6
- Pyrimidine metabolism: 4, 4
- Valine, leucine and isoleucine degradation: 4, 3
- Galactose metabolism: 3, 2
- Fatty Acid Degradation: 3, 4
- Butanoate metabolism: 3, 4
- Nucleotide Metabolism: 3, 3
- TCA cycle: 3, 0
- Methylglyoxal Metabolism: 3, 4
- Glycine, serine and threonine metabolism: 3, 5
- Other Amino Acid Metabolism: 3, 3
- Membrane bioenergetics: 3, 1
- Polyprenyl Metabolism: 3, 2
- Fatty acid activation: 3, 3
- Fatty Acid Metabolism: 3, 0
- Glutamate metabolism: 3, 4
- Glucan Metabolism: 3, 1
- Central Metabolism: 3, 4
- Thiamine metabolism: 2, 0
- Glycerolipid metabolism: 2, 3
- Folate biosynthesis: 2, 1
- Riboflavin metabolism: 2, 2
- Terpenoid backbone biosynthesis: 2, 1
- Phosphate and sulfur: 2, 0
- Energy Metabolism: 2, 2
- Glutathione metabolism: 2, 1
- Fructose and mannose metabolism: 2, 3
- NAD Metabolism: 2, 2
- Biomass and maintenance functions: 2, 2
- Amino Acid Metabolism: 2, 3
- Gluconeogenesis: 2, 1
- Nucleotides and nucleic acids: 2, 1
- Glycine, serine, alanine, and threonine metabolism: 2, 2
- Aromatic Compounds Degradation, B Ketoadipate pathway: 1, 0
- Benzoate degradation: 1, 1
- Aminosugars metabolism: 1, 1
- Pyruvate Met: 1, 1
- Nucleotides: 1, 1
- IMP Biosynthesis: 1, 2
- Redox Metabolism: 1, 1
- Starch metabolism: 1, 1
- Pyrimidine catabolism: 1, 1
- Cellulose Metabolism: 1, 1
- Wood Ljungadhl Pathway: 1, 1
- Respiratory chain: 1, 2
- One carbon pool by folate: 1, 2
- Membrane Metabolism: 1, 0
- Glyoxylate and dicarboxylate metabolism: 1, 1
- Glyoxylate Metabolism: 1, 1
- Glycogen Metabolism: 1, 1
- Calvin cycle/Pentose phosphate pathway: 1, 0
- Citrate cycle (TCA cycle): 1, 1
- Anaplerotic Pathway: 1, 0
- Starch and sucrose metabolism: 1, 1
- Photosynthesis: 1, 1
- 1 2 Propanediol Catabolism: 1, 0
- Other: 1, 0
- Vitamin B6 metabolism: 1, 1
- Raffinose Metabolism: 1, 1
- Secondary transporters: 1, 0
- Alanine, aspartate and glutamate metabolism: 1, 0
- Oxidoreduction of electron transfer metabolites: 1, 0
- SUC transport: 1, 0
- Sulfur metabolism: 1, 0
- Lipopolysaccharide biosynthesis: 1, 1
- Cofactor and Prosthetic Group Metabolism: 1, 3
- ATP-driven transport: 1, 5
- Tryptophan metabolism: 1, 2
- UREA CYCLE: 1, 0

Biomass reaction Biomass reaction: 0.000215957 10-Formyltetrahydrofolate + 0.497466 L-Alanine + 0.000215957 S-Adenosyl-L-methionine + 0.286451 L-Arginine + 0.233442 L-Asparagine + 0.233442 L-Aspartate + 52.4155 ATP + 0.00504062 Calcium + 0.00504062 Chloride + 0.000557809 Coenzyme A + 9.68419e-05 Co2+ + 0.129292 CTP + 0.000686609 Cu2+ + 0.0886878 L-Cysteine + 0.0253397 DATP + 0.0261638 DCTP + 0.0261638 DGTP + 0.0253397 DTTP + 0.000215957 Flavin adenine dinucleotide oxidized + 0.00650293 Fe2+ + 0.00756142 Fe3+ + 0.254849 L-Glutamine + 0.254849 L-Glutamate + 0.59329 Glycine + 0.208303 GTP + 47.0666 H2O + 0.0917461 L-Histidine + 0.281354 L-Isoleucine + 0.189029 Potassium + 0.436303 L-Leucine + 0.332324 L-Lysine + 0.148832 L-Methionine + 0.00840103 Magnesium + 0.000215957 5,10-Methylenetetrahydrofolate + 0.000669178 Mn2+ + 9.68419e-05 Menaquinol 8 + 0.00177318 Nicotinamide adenine dinucleotide + 0.000432883 Nicotinamide adenine dinucleotide phosphate + 0.179414 L-Phenylalanine + 0.214074 L-Proline + 0.000215957 Pyridoxal 5'-phosphate + 0.000215957 Riboflavin + 0.208977 L-Serine + 0.004201 Sulfate + 0.000215957 5,6,7,8-Tetrahydrofolate + 0.000215957 Thiamine diphosphate + 0.245675 L-Threonine + 0.0550478 L-Tryptophan + 0.133541 L-Tyrosine + 0.0968419 Undecaprenyl-diphospho-N-acetylmuramoyl-(N-acetylglucosamine)-L-ala-D-glu-meso-2,6-diaminopimeloyl-D-ala-D-ala + 0.139553 UTP + 0.409798 L-Valine + 0.000330231 Zinc => 52.2462 ADP + 52.2462 H+ + 52.242 Phosphate + 0.749462 Diphosphate